L-serine biosynthesis in Nonomuraea mesophila

Class: Amino-acid biosynthesis. Proteins placed by automatic annotation (unreviewed entries).

Sub-pathway: L-serine from 3-phospho-D-glycerate
Step 1 of 3: phosphoglycerate dehydrogenase (EC 1.1.1.95); 2-oxoglutarate reductase (EC 1.1.1.399). Genes: E1295_02615 (A0A4R5FXT0)
  (2R)-3-phosphoglycerate + NAD(+) = 3-phosphooxypyruvate + NADH + H(+) [RHEA:12641]
  (R)-2-hydroxyglutarate + NAD(+) = 2-oxoglutarate + NADH + H(+) [RHEA:49612]
Step 2 of 3: phosphoserine transaminase (EC 2.6.1.52). Genes: serC (E1295_23550, A0A4R5FBB4)
  O-phospho-L-serine + 2-oxoglutarate = 3-phosphooxypyruvate + L-glutamate [RHEA:14329]
  4-(phosphooxy)-L-threonine + 2-oxoglutarate = (R)-3-hydroxy-2-oxo-4-phosphooxybutanoate + L-glutamate [RHEA:16573]
Step 3 of 3: phosphoserine phosphatase (EC 3.1.3.3). Genes: serB (E1295_36850, A0A4R5EJ88)
  O-phospho-L-serine + H2O = L-serine + phosphate [RHEA:21208]
  O-phospho-D-serine + H2O = D-serine + phosphate [RHEA:24873]
